One subsystem of EMBL GEMs Youngiibacter fragilis 232 1, a genome-scale metabolic model of Youngiibacter fragilis 232 1: 10 reactions and 14 genes.
The model file names no subsystems; reactions are grouped by the subsystem or pathway that their identifiers have in BiGG, VMH, KEGG or MetaCyc, so a group may be only a fragment of its pathway.

1. Oxoglutarate dehydrogenase (dihydrolipoamide S-succinyltransferase), EC 2.3.1.61
   CoA + S Succinyldihydrolipoamide => Succinyl-CoA + Dihydrolipoamide  (cytosol)
   Genes: WP_023388215.1

2. Fumarase, EC 4.2.1.2
   Fumarate + H2O <=> L-Malate  (cytosol)
   Genes: WP_023386384.1 and WP_023386385.1

3. Malate dehydrogenase, EC 1.1.1.37
   L-Malate + NAD+ <=> H+ + NADH + Oxaloacetate  (cytosol)
   Genes: WP_023384967.1 or WP_023388833.1 or WP_023389230.1

4. Citrate synthase, EC 2.3.3.3
   Acetyl-CoA + H2O + Oxaloacetate => Citrate + CoA + H+  (cytosol)
   Genes: WP_023388189.1

5. Aconitase, EC 4.2.1.3
   Citrate <=> Isocitrate  (cytosol)
   Genes: WP_023387272.1 or WP_040906890.1

6. Aconitase (half-reaction B, Isocitrate hydro-lyase), EC 4.2.1.3
   Cis-Aconitate + H2O <=> Isocitrate  (cytosol)
   Genes: WP_023387272.1 or WP_040906890.1

7. Isocitrate dehydrogenase (NADP), EC 1.1.1.42
   Isocitrate + NADP+ <=> 2-Oxoglutarate + CO2 + NADPH  (cytosol)
   Genes: WP_023383842.1

8. Aconitase (half-reaction A, Citrate hydro-lyase), EC 4.2.1.3
   Citrate <=> Cis-Aconitate + H2O  (cytosol)
   Genes: WP_023387272.1 or WP_040906890.1

9. Citrate lyase, EC 4.1.3.6
   Citrate => Acetate + Oxaloacetate  (cytosol)
   Genes: WP_023387116.1 and WP_023387117.1 and WP_023387118.1

10. Succinate dehydrogenase, EC 1.3.5.1
   FADH2 + Fumarate => FAD + Succinate  (cytosol)
   Genes: WP_023384812.1

Genes: WP_023387272.1, WP_040906890.1, WP_023388215.1, WP_023387116.1, WP_023387117.1, WP_023387118.1, WP_023388189.1, WP_023386384.1, WP_023386385.1, WP_023383842.1, WP_023384967.1, WP_023388833.1, WP_023389230.1, WP_023384812.1

Subsystem: Citric Acid Cycle